A KEGG organism pathway
Organism: Crocosphaera subtropica (Prokaryotes > Bacteria > Cyanobacteriota > Crocosphaera)
Genes are placed on KEGG's reference pathway by orthology. The organism may not use every step.

[Genes]
* cce_4144: unknown [K03666]
* trpE1 (cce_1340): anthranilate synthase component I [K01657; EC 4.1.3.27]
* trpG (cce_2887): anthranilate synthase component II [K01658; EC 4.1.3.27]
* cce_1558: putative phenazine biosynthesis PhzC/PhzF protein [K06998; EC 5.3.3.17]
* cce_1113: periplasmic polyamine-binding protein of ABC transporter [K02055]
* fadD (cce_1133): probable long-chain-fatty-acid CoA ligase [K01897; EC 6.2.1.3]
* cce_1423: transcriptional regulator [K10914]
* cce_1612: probable cyclic nucleotide-binding protein [K10914]
* cce_4161: unknown [K10914]
* cce_4162: unknown [K10914]
* cce_5172: unknown [K10914]
* ribD (cce_3260): riboflavin biosynthesis protein [K11752; EC 3.5.4.26, 1.1.1.193]
* cce_0779: extracellular solute-binding protein, family 5 [K02035]
* cce_2619: ABC transporter, substrate binding protein, possibly oligopeptides [K02035]
* cce_3340: extracellular solute-binding protein, family 5 [K02035]
* cce_0780: permease protein of oligopeptide ABC transporter [K02033]
* cce_0991: permease protein of ABC transporter [K02033]
* cce_2297: binding protein dependent transport systems inner membrane component [K02033]
* cce_0124: putative ABC transporter, oligopeptides [K02034]
* oppC (cce_3651): peptide transport system permease protein [K02034]
* cce_4492: OppC in a binding protein-dependent transport system [K02034]
* cce_2386: ATP-binding protein of ABC transporter [K02031]
* cce_3634: ATP-binding protein of ABC transporter [K02031]
* cce_1364: putative 60 kD inner membrane insertion protein [K03217]
* cce_4291: protease [K14645; EC 3.4.21.-]
* cce_4593: protease [K14645; EC 3.4.21.-]
* secE (cce_0228): preprotein translocase SecE subunit [K03073]
* secG (cce_1790): preprotein translocase subunit SecG [K03075]
* secY (cce_4033): preprotein translocase SecY subunit [K03076]
* secA (cce_1945): preprotein translocase subunit SecA [K03070; EC 7.4.2.8]
* ftsY (cce_3928): cell division protein [K03110]
* ffh (cce_3472): signal recognition particle protein [K03106; EC 3.6.5.4]

Name of this pathway: Quorum sensing - Crocosphaera subtropica
KEGG pathway cyt02024
Class: Cellular Processes > Cellular community - prokaryotes
